Reactions with no subsystem in Robiginitomaculum antarcticum DSM 21748
Subsystem of EMBL GEMs Robiginitomaculum antarcticum DSM 21748, a genome-scale metabolic model of Robiginitomaculum antarcticum DSM 21748. It holds 12 reactions and 9 genes.

1. Alcohol dehydrogenase (propanol), EC 1.1.1.202
   NAD+ + 1-Propanol <=> H+ + NADH + Propanal  (cytosol)
   Genes: WP_017931895.1

2. 3 hydroxyacyl CoA dehydratase  3 hydroxydodecanoyl CoA
   (S)-3-Hydroxydodecanoyl-CoA <=> H2O + Trans Dodec 2 enoyl CoA  (cytosol)
   Genes: WP_017932274.1

3. NAD(P)H-flavin oxidoreductase, EC 1.5.1.39
   Reduced FMN + NADP+ => FMN + H+ + NADPH  (cytosol)
   Genes: WP_017931250.1

4. Glutaredoxin reductase, EC 1.8.4.2
   Glutaredoxin (oxidized) + 2 Reduced glutathione => Glutaredoxin (reduced) + Oxidized glutathione  (cytosol)
   Genes: WP_017930458.1 or WP_026148029.1

5. SCYSSL
   2 Reduced glutathione + S-Sulfo-L-cysteine <=> L-Cysteine + Oxidized glutathione + H+ + Sulfite  (cytosol)

6. Cysteine lyase (nadph)
   L-Cysteine + H+ + NADPH => L-Alanine + Hydrogen sulfide + NADP+  (cytosol)
   Genes: WP_083898917.1

7. Biomass reaction
   0.000215957 10-Formyltetrahydrofolate + 0.497466 L-Alanine + 0.000215957 S-Adenosyl-L-methionine + 0.286451 L-Arginine + 0.233442 L-Asparagine + 0.233442 L-Aspartate + 52.4155 ATP + 0.00504062 Calcium + 0.00504062 Chloride + 0.000557809 CoA + 9.68419e-05 Co2+ + 0.129292 CTP + 0.000686609 Cu2+ + 0.0886878 L-Cysteine + 0.0253397 DATP + 0.0261638 DCTP + 0.0261638 DGTP + 0.0253397 DTTP + 0.000215957 FAD + 0.00650293 Fe2+ + 0.00756142 Fe3+ + 0.254849 L-Glutamine + 0.254849 L-Glutamate + 0.59329 Glycine + 0.208303 GTP + 47.0666 H2O + 0.0917461 L-Histidine + 0.281354 L-Isoleucine + 0.189029 Potassium + 0.436303 L-Leucine + 0.332324 L-Lysine + 0.148832 L-Methionine + 0.00840103 Magnesium + 0.000215957 5,10-Methylenetetrahydrofolate + 0.000669178 Mn2+ + 9.68419e-05 Menaquinol 8 + 0.00177318 NAD+ + 0.000432883 NADP+ + 0.179414 L-Phenylalanine + 0.214074 L-Proline + 0.000215957 Pyridoxal 5'-phosphate + 0.000215957 Riboflavin + 0.208977 L-Serine + 0.004201 Sulfate + 0.000215957 5,6,7,8-Tetrahydrofolate + 0.000215957 Thiamine diphosphate + 0.245675 L-Threonine + 0.0550478 L-Tryptophan + 0.133541 L-Tyrosine + 0.0968419 Undecaprenyl-diphospho-N-acetylmuramoyl-(N-acetylglucosamine)-L-ala-D-glu-meso-2,6-diaminopimeloyl-D-ala-D-ala + 0.139553 UTP + 0.409798 L-Valine + 0.000330231 Zinc => 52.2462 ADP + 52.2462 H+ + 52.242 Phosphate + 0.749462 Diphosphate  (cytosol)

8. 3-ketoacyl-CoA thiolase, EC 2.3.1.9
   3-Oxohexanoyl-CoA + CoA => Acetyl-CoA + Butanoyl-CoA  (cytosol)
   Genes: WP_017932155.1

9. OP4ENH3, EC 4.2.1.80
   H2O + 2-Oxopent-4-enoate => 4-Hydroxy-2-oxopentanoate  (cytosol)

10. HOPNTAL3, EC 4.1.3.39
   4-Hydroxy-2-oxopentanoate => Acetaldehyde + Pyruvate  (cytosol)

11. Phosphoglycerate kinase
   3-Phospho-D-glyceroyl phosphate + ADP <=> 3-Phospho-D-glycerate + ATP  (cytosol)
   Genes: WP_017931683.1

12. Xylose isomerase, EC 5.3.1.5
   D-Fructose => D-Glucose  (cytosol)
   Genes: WP_017930910.1

Genes: WP_017931895.1, WP_083898917.1, WP_017932274.1, WP_017931250.1, WP_017930458.1, WP_026148029.1, WP_017932155.1, WP_017931683.1, WP_017930910.1